Pathway: O-Antigen repeat unit biosynthesis - Salisediminibacterium beveridgei
KEGG pathway bbev00542
Organism: Salisediminibacterium beveridgei (Prokaryotes > Bacteria > Bacilli > Salisediminibacterium)
The steps and any description are KEGG's general ones. This genome's genes are matched to them by orthology.
Class: Metabolism > Glycan biosynthesis and metabolism

Genes
  tagO (BBEV_0302): Undecaprenyl-phosphate N-acetylglucosaminyl 1-phosphate transferase [K02851; EC 2.7.8.33, 2.7.8.35]
